Pathway: Integrin signaling - Acropora muricata (staghorn coral)
KEGG pathway amua04518
Organism: Acropora muricata (staghorn coral) (Eukaryotes > Animals > other Eumetazoa > Cnidarians)
The steps and any description are KEGG's general ones. This genome's genes are matched to them by orthology.
Only part of this genome's gene assignments is listed here.

Interactions and regulation (reference wiring, genes placed by orthology)
- Key: -> activation, -| inhibition, => induced expression, =| repressed expression, --- binding, -+- dissociation, ..> indirect effect, -/- lost interaction, ... state change.
- 136931458 [LAMC1] -> 136893511 [ITGB1]
- 136931458 [LAMC1] -> 136893511 [ITGB1]
- 136931458 [LAMC1] -> 136893511 [ITGB1]
- 136931458 [LAMC1] -> 136893511 [ITGB1]
- 136931458 [LAMC1] -> 136893511 [ITGB1]
- 136931458 [LAMC1] -> 136893511 [ITGB1]
- 136893511 [ITGB1] -> 136910340 [PXN]; 136909539 [ACTN1_4]; the complex of 136887389 [LIMS1_2] + 136917995 [ILK]
- 136917995 [ILK] -| 136914086 [GSK3B] (phosphorylation)
- 136914086 [GSK3B] -| 136916072 [CTNNB1] (phosphorylation)

Genes
- 136925343: phosphatidylinositol-4,5-bisphosphate 3-kinase catalytic subunit alpha/beta/delta [K00922; EC 2.7.1.153]
- 136916072: catenin beta 1 [K02105]
- 136898687: phosphoinositide-3-kinase regulatory subunit alpha/beta/delta [K02649]
- 136914086: glycogen synthase kinase 3 beta [K03083; EC 2.7.11.26]
- 136920337: Ras-related C3 botulinum toxin substrate 1 [K04392]
- 136931458: laminin, gamma 1 [K05635]
- 136909539: actinin alpha 1/4 [K05699]
- 136893511: integrin beta 1 [K05719]
- 136910340: paxillin [K05760]
- 136917995: integrin-linked kinase [K06272; EC 2.7.11.1]
- 136924877: serine/threonine-protein kinase mTOR [K07203; EC 2.7.11.1]
- 136887389: LIM and senescent cell antigen-like-containing domain protein 1/2 [K23354]
